Protoheme biosynthesis in Chitinibacter bivalviorum

Class: Porphyrin-containing compound metabolism. Proteins placed by automatic annotation (unreviewed entries).

Sub-pathway: protoheme from protoporphyrin-IX
Step 1 of 1: protoporphyrin ferrochelatase (EC 4.98.1.1); coproporphyrin ferrochelatase (EC 4.99.1.9). Genes: hemH (HQ393_04415, A0A7H9BH74)
  heme b + 2 H(+) = protoporphyrin IX + Fe(2+) [RHEA:22584]
  Fe-coproporphyrin III + 2 H(+) = coproporphyrin III + Fe(2+) [RHEA:49572]

Not placed at a step:
Other members. Genes: HQ393_13815 (A0A7H9BKN6)
